Organism: Tripterygium wilfordii
Source: MapMan bin assignment (PLAZA 5.0)

CCB maturation system (5):
TWI18G0575, TWI23G0151, TWI39G0493, TWI39G0968, TWI53G1636

CCS maturation system (1):
TWI38G1683

Factor (1):
TWI63G0886

Factor (1):
TWI34G0957

Factor (1):
TWI09G1011

Factor (1):
TWI81G0868

MapMan bin: Photosynthesis > photophosphorylation > cytochrome b6/f complex > assembly
Identifier: 1.1.2.9
Parent bin: Photosynthesis > photophosphorylation > cytochrome b6/f complex
Child terms with annotated genes: Photosynthesis > photophosphorylation > cytochrome b6/f complex > assembly > CCB cytochrome b6 maturation system (system IV) (5); Photosynthesis > photophosphorylation > cytochrome b6/f complex > assembly > CCS cytochrome f/c6 maturation system (system II) (1); Photosynthesis > photophosphorylation > cytochrome b6/f complex > assembly > assembly factor (HCF153) (1); Photosynthesis > photophosphorylation > cytochrome b6/f complex > assembly > assembly factor (HCF222) (1); Photosynthesis > photophosphorylation > cytochrome b6/f complex > assembly > assembly factor (HCF164) (1); Photosynthesis > photophosphorylation > cytochrome b6/f complex > assembly > assembly factor (DAC) (1)
